EMBL GEMs Tessaracoccus bendigoensis DSM 12906: Transport, Outer Membrane
Organism: Tessaracoccus bendigoensis DSM 12906
9 reactions.
The model file names no subsystems; reactions are grouped by the subsystem or pathway that their identifiers have in BiGG, VMH, KEGG or MetaCyc, so a group may be only a fragment of its pathway.

1. 3-methylbutanoic acid transport via diffusion (extracellular to periplasm) (3MBtex)
   3-Methylbutanoic acid [extracellular space] <=> 3-Methylbutanoic acid [periplasm]

2. Arsenate transporter (extracellular to periplasm) (ASO4tex)
   Arsenate [extracellular space] <=> Arsenate [periplasm]

3. Benzaldehyde transport via diffusion (Extra-organism to periplasm) (BZALtex)
   Benzaldehyde [periplasm] <=> Benzaldehyde [extracellular space]

4. Fatty acid (dodecanoate) transport via facilitated irreversible diffusion (extracellular to periplasm) (DDCAtexi)
   Dodecanoate (n-C12:0) [extracellular space] => Dodecanoate (n-C12:0) [periplasm]

5. 4-hydroxyphenylacetate transport via diffusion (extracellular to periplasm) (HPAtex)
   4-Hydroxyphenylacetate [extracellular space] <=> 4-Hydroxyphenylacetate [periplasm]

6. Isobutyrate transport via diffusion (extracellular to periplasm) (IBTtex)
   Isobutyrate [extracellular space] <=> Isobutyrate [periplasm]

7. Salmochelin S4 Fe III transport via ton system extracellular (SALCHS4FEtonex)
   H+ [periplasm] + Salmochelin-S4-Fe-III [extracellular space] => H+ [cytosol] + Salmochelin-S4-Fe-III [periplasm]

8. Tetradecanoate transport via facilitated irreversible diffusion (extracellular to periplasm) (TTDCAtexi)
   Tetradecanoate (n-C14:0) [extracellular space] => Tetradecanoate (n-C14:0) [periplasm]

9. Uridine transport via diffusion (extracellular to periplasm) (URItex)
   Uridine [extracellular space] <=> Uridine [periplasm]